# Peptidoglycan biosynthesis - Actinobacillus pleuropneumoniae L20 (serotype 5b)
KEGG pathway apl00550
Organism: Actinobacillus pleuropneumoniae L20 (serotype 5b) (Prokaryotes > Bacteria > other Gammaproteobacteria > Actinobacillus)
The steps and any description are KEGG's general ones. This genome's genes are matched to them by orthology.
Class: Metabolism > Glycan biosynthesis and metabolism

Reactions
- UDP-N-acetyl-alpha-D-glucosamine => UDP-N-acetyl-3-(1-carboxyvinyl)-D-glucosamine. Phosphoenolpyruvate + UDP-N-acetyl-alpha-D-glucosamine <=> UDP-N-acetyl-3-(1-carboxyvinyl)-D-glucosamine + Orthophosphate (R00660, EC 2.5.1.7). Catalysed by UDP-N-acetylglucosamine 1-carboxyvinyltransferase: murA (APL_1286).
- UDP-N-acetyl-3-(1-carboxyvinyl)-D-glucosamine => UDP-N-acetylmuramate. UDP-N-acetylmuramate + NAD+ <=> UDP-N-acetyl-3-(1-carboxyvinyl)-D-glucosamine + NADH + H+ (R03191, EC 1.3.1.98). Catalysed by UDP-N-acetylmuramate dehydrogenase: murB (APL_1851).
- UDP-N-acetylmuramate => UDP-N-acetylmuramoyl-L-alanine. ATP + UDP-N-acetylmuramate + L-Alanine <=> ADP + Orthophosphate + UDP-N-acetylmuramoyl-L-alanine (R03193, EC 6.3.2.8). Catalysed by UDP-N-acetylmuramate--alanine ligase: murC (APL_0019).
- UDP-N-acetylmuramoyl-L-alanine => UDP-N-acetylmuramoyl-L-alanyl-D-glutamate. ATP + UDP-N-acetylmuramoyl-L-alanine + D-Glutamate <=> ADP + Orthophosphate + UDP-N-acetylmuramoyl-L-alanyl-D-glutamate (R02783, EC 6.3.2.9). Catalysed by UDP-N-acetylmuramoylalanine--D-glutamate ligase: murD (APL_0016).
- UDP-N-acetylmuramoyl-L-alanyl-gamma-D-glutamyl-L-lysine + D-Alanyl-D-alanine => UDPMurNAc(oyl-L-Ala-D-gamma-Glu-L-Lys-D-Ala-D-Ala). ATP + UDP-N-acetylmuramoyl-L-alanyl-gamma-D-glutamyl-L-lysine + D-Alanyl-D-alanine <=> ADP + Orthophosphate + UDPMurNAc(oyl-L-Ala-D-gamma-Glu-L-Lys-D-Ala-D-Ala) (R04573, EC 6.3.2.10). Catalysed by UDP-N-acetylmuramoyl-tripeptide--D-alanyl-D-alanine ligase: murF (APL_0014).
- UDPMurNAc(oyl-L-Ala-D-gamma-Glu-L-Lys-D-Ala-D-Ala) + di-trans,poly-cis-Undecaprenyl phosphate => MurAc(oyl-L-Ala-D-gamma-Glu-L-Lys-D-Ala-D-Ala)-diphospho-undecaprenol. UDPMurNAc(oyl-L-Ala-D-gamma-Glu-L-Lys-D-Ala-D-Ala) + di-trans,poly-cis-Undecaprenyl phosphate <=> UMP + MurAc(oyl-L-Ala-D-gamma-Glu-L-Lys-D-Ala-D-Ala)-diphospho-undecaprenol (R05629, EC 2.7.8.13). Catalysed by phospho-N-acetylmuramoyl-pentapeptide-transferase: mraY (APL_0015).
- MurAc(oyl-L-Ala-D-gamma-Glu-L-Lys-D-Ala-D-Ala)-diphospho-undecaprenol => Undecaprenyl-diphospho-N-acetylmuramoyl-(N-acetylglucosamine)-L-alanyl-gamma-D-glutamyl-L-lysyl-D-alanyl-D-alanine. MurAc(oyl-L-Ala-D-gamma-Glu-L-Lys-D-Ala-D-Ala)-diphospho-undecaprenol + UDP-N-acetyl-alpha-D-glucosamine <=> Undecaprenyl-diphospho-N-acetylmuramoyl-(N-acetylglucosamine)-L-alanyl-gamma-D-glutamyl-L-lysyl-D-alanyl-D-alanine + UDP (R05662, EC 2.4.1.227). Catalysed by UDP-N-acetylglucosamine--N-acetylmuramyl-(pentapeptide) pyrophosphoryl-undecaprenol N-acetylglucosamine transferase: murG (APL_0018).
- UDP-N-acetylmuramoyl-L-alanyl-D-glutamate => UDP-N-acetylmuramoyl-L-alanyl-gamma-D-glutamyl-meso-2,6-diaminopimelate. ATP + UDP-N-acetylmuramoyl-L-alanyl-D-glutamate + meso-2,6-Diaminoheptanedioate <=> ADP + Orthophosphate + UDP-N-acetylmuramoyl-L-alanyl-gamma-D-glutamyl-meso-2,6-diaminopimelate (R02788, EC 6.3.2.13). Catalysed by UDP-N-acetylmuramoyl-L-alanyl-D-glutamate--2,6-diaminopimelate ligase: murE (APL_0013).
- UDP-N-acetylmuramoyl-L-alanyl-gamma-D-glutamyl-meso-2,6-diaminopimelate + D-Alanyl-D-alanine => UDP-N-acetylmuramoyl-L-alanyl-D-glutamyl-6-carboxy-L-lysyl-D-alanyl-D-alanine. ATP + UDP-N-acetylmuramoyl-L-alanyl-gamma-D-glutamyl-meso-2,6-diaminopimelate + D-Alanyl-D-alanine <=> ADP + Orthophosphate + UDP-N-acetylmuramoyl-L-alanyl-D-glutamyl-6-carboxy-L-lysyl-D-alanyl-D-alanine (R04617, EC 6.3.2.10). Catalysed by UDP-N-acetylmuramoyl-tripeptide--D-alanyl-D-alanine ligase: murF.
- UDP-N-acetylmuramoyl-L-alanyl-D-glutamyl-6-carboxy-L-lysyl-D-alanyl-D-alanine + di-trans,poly-cis-Undecaprenyl phosphate => Undecaprenyl-diphospho-N-acetylmuramoyl-L-alanyl-D-glutamyl-meso-2,6-diaminopimeloyl-D-alanyl-D-alanine. UDP-N-acetylmuramoyl-L-alanyl-D-glutamyl-6-carboxy-L-lysyl-D-alanyl-D-alanine + di-trans,poly-cis-Undecaprenyl phosphate <=> UMP + Undecaprenyl-diphospho-N-acetylmuramoyl-L-alanyl-D-glutamyl-meso-2,6-diaminopimeloyl-D-alanyl-D-alanine (R05630, EC 2.7.8.13). Catalysed by phospho-N-acetylmuramoyl-pentapeptide-transferase: mraY.
- Undecaprenyl-diphospho-N-acetylmuramoyl-L-alanyl-D-glutamyl-meso-2,6-diaminopimeloyl-D-alanyl-D-alanine => Undecaprenyl-diphospho-N-acetylmuramoyl-(N-acetylglucosamine)-L-alanyl-D-glutamyl-meso-2,6-diaminopimeloyl-D-alanyl-D-alanine. Undecaprenyl-diphospho-N-acetylmuramoyl-L-alanyl-D-glutamyl-meso-2,6-diaminopimeloyl-D-alanyl-D-alanine + UDP-N-acetyl-alpha-D-glucosamine <=> Undecaprenyl-diphospho-N-acetylmuramoyl-(N-acetylglucosamine)-L-alanyl-D-glutamyl-meso-2,6-diaminopimeloyl-D-alanyl-D-alanine + UDP (R05032, EC 2.4.1.227). Catalysed by UDP-N-acetylglucosamine--N-acetylmuramyl-(pentapeptide) pyrophosphoryl-undecaprenol N-acetylglucosamine transferase: murG.
- UDP-N-acetyl-3-(1-carboxyvinyl)-D-glucosamine => UDP-N-acetylmuramate. UDP-N-acetylmuramate + NADP+ <=> UDP-N-acetyl-3-(1-carboxyvinyl)-D-glucosamine + NADPH + H+ (R03192, EC 1.3.1.98). Catalysed by UDP-N-acetylmuramate dehydrogenase: murB.
- D-Alanine <=> D-Alanyl-D-alanine. ATP + 2 D-Alanine <=> ADP + Orthophosphate + D-Alanyl-D-alanine (R01150, EC 6.3.2.4). Catalysed by D-alanine-D-alanine ligase: ddlB (APL_0020).
- trans,trans-Farnesyl diphosphate => di-trans,poly-cis-Undecaprenyl diphosphate. trans,trans-Farnesyl diphosphate + 8 Isopentenyl diphosphate <=> di-trans,poly-cis-Undecaprenyl diphosphate + 8 Diphosphate (R06447, EC 2.5.1.31). Catalysed by undecaprenyl diphosphate synthase: uppS (APL_0414).

Other genes on the map
- mtgA (APL_0476): monofunctional biosynthetic peptidoglycan transglycosylase [K03814; EC 2.4.99.28]
- mrcA (APL_0195): membrane carboxypeptidase/penicillin-binding protein [K05366; EC 2.4.99.28, 3.4.16.4]
- pbpB (APL_1823): Penicillin-binding protein 1B (PBP1b) [K05365; EC 2.4.99.28, 3.4.16.4]
- ftsW (APL_0017): cell division protein FtsW [K03588; EC 2.4.99.28]
- mrdB (APL_1598): rod shape-determining protein [K05837; EC 2.4.99.28]
- mrdA (APL_1599): penicillin-binding protein 2 [K05515; EC 3.4.16.4]
- ftsI (APL_0012): peptidoglycan synthetase FtsI [K03587; EC 3.4.16.4]
- dacA (APL_1596): D-alanyl-D-alanine carboxypeptidase fraction [K07258; EC 3.4.16.4]
- dacB (APL_0945): penicillin-binding protein 4 precursor [K07259; EC 3.4.16.4, 3.4.21.-]
